L-proline degradation into L-glutamate in Aquimixticola soesokkakensis

Class: Amino-acid degradation. Proteins placed by automatic annotation (unreviewed entries).

Sub-pathway: L-glutamate from L-proline
Step 2 of 2: L-glutamate gamma-semialdehyde dehydrogenase (EC 1.2.1.88); proline dehydrogenase (EC 1.5.5.2). Genes: putA (AQS8620_02464, A0A1Y5T4Y2)
  L-glutamate 5-semialdehyde + NAD(+) + H2O = L-glutamate + NADH + 2 H(+) [RHEA:30235]
  L-proline + a quinone = (S)-1-pyrroline-5-carboxylate + a quinol + H(+) [RHEA:23784]
